Carotenoid biosynthesis in Brucella pinnipedialis (strain NCTC 12890 / BCCN 94-73 / B2/94)
Subsystem of Path2Models BMID000000140213, a genome-scale metabolic model of Brucella pinnipedialis (strain NCTC 12890 / BCCN 94-73 / B2/94). It holds 3 reactions and 2 genes.
The model assigns no subsystems; reactions are grouped by the KEGG pathway of their KEGG reaction, so a group may be only a fragment of its pathway. Arrows are two-way because the pipeline did not curate directions.

1. Geranylgeranyl-diphosphate:geranylgeranyl-diphosphate geranylgeranyltransferase (MNXR57020_i), EC 2.5.1.32, 2.5.1.99
   2 Geranylgeranyl diphosphate ⇌ diphosphate(3-) + (1R,2R,3R)-prephytoene diphosphate  (intracellular)
   Genes: BPI_I932

2. prephytoene diphosphate:geranylgeranyl-diphosphate geranylgeranyltransferase (MNXR15602_i), EC 2.5.1.32
   diphosphate(3-) + 15-cis-phytoene ⇌ (1R,2R,3R)-prephytoene diphosphate  (intracellular)
   Genes: BPI_I932

3. prephytoene diphosphate:geranylgeranyl-diphosphate geranylgeranyltransferase (MNXR8603_i), EC 2.5.1.32, 2.5.1.99
   diphosphate(3-) + all-trans-phytoene ⇌ (1R,2R,3R)-prephytoene diphosphate  (intracellular)
   Genes: BPI_I932 or MetaCyc_GJF0_929_MONOMER

Genes: BPI_I932, MetaCyc_GJF0_929_MONOMER